L-isoleucine biosynthesis in Aquipseudomonas campi

Class: Amino-acid biosynthesis. Proteins placed by automatic annotation (unreviewed entries).

Sub-pathway: 2-oxobutanoate from L-threonine
Step 1 of 1: threonine ammonia-lyase (EC 4.3.1.19). Genes: ilvA (HNE05_19105, A0A6M8FN20)
  L-threonine = 2-oxobutanoate + NH4(+) [RHEA:22108]

Sub-pathway: L-isoleucine from 2-oxobutanoate
Step 1 of 4: acetolactate synthase (EC 2.2.1.6). Genes: ilvN (HNE05_02420, A0A6M8FQ94), HNE05_02415 (A0A6M8FYI5)
  2 pyruvate + H(+) = (2S)-2-acetolactate + CO2 [RHEA:25249]
Step 2 of 4: ketol-acid reductoisomerase (NADP(+)) (EC 1.1.1.86); ketol-acid reductoisomerase [NAD(P)(+)] (EC 1.1.1.383). Genes: ilvC (HNE05_02425, A0A6M8FBK9)
  (2R)-2,3-dihydroxy-3-methylbutanoate + NADP(+) = (2S)-2-acetolactate + NADPH + H(+) [RHEA:22068]
  (2R,3R)-2,3-dihydroxy-3-methylpentanoate + NADP(+) = (S)-2-ethyl-2-hydroxy-3-oxobutanoate + NADPH + H(+) [RHEA:13493]
Step 3 of 4: dihydroxy-acid dehydratase (EC 4.2.1.9). Genes: ilvD (HNE05_19235, A0A6M8G9B1)
  (2R)-2,3-dihydroxy-3-methylbutanoate = 3-methyl-2-oxobutanoate + H2O [RHEA:24809]
  (2R,3R)-2,3-dihydroxy-3-methylpentanoate = (S)-3-methyl-2-oxopentanoate + H2O [RHEA:27694]
Step 4 of 4: branched-chain-amino-acid transaminase (EC 2.6.1.42). Genes: ilvE (HNE05_04815, A0A6M8FRH4)
  L-isoleucine + 2-oxoglutarate = (S)-3-methyl-2-oxopentanoate + L-glutamate [RHEA:24801]
  L-leucine + 2-oxoglutarate = 4-methyl-2-oxopentanoate + L-glutamate [RHEA:18321]
  L-valine + 2-oxoglutarate = 3-methyl-2-oxobutanoate + L-glutamate [RHEA:24813]
Step 4 of 4: branched-chain-amino-acid transaminase (EC 2.6.1.42). Genes: ilvE (HNE05_15420, A0A6M8FXV5)
  L-isoleucine + 2-oxoglutarate = (S)-3-methyl-2-oxopentanoate + L-glutamate [RHEA:24801]
  L-valine + 2-oxoglutarate = 3-methyl-2-oxobutanoate + L-glutamate [RHEA:24813]
  L-leucine + 2-oxoglutarate = 4-methyl-2-oxopentanoate + L-glutamate [RHEA:18321]
